Organism: Flavobacterium succinicans. Proteins placed by automatic annotation (unreviewed entries).

Sub-pathway: L-glutamate from L-proline
Step 2 of 2: L-glutamate gamma-semialdehyde dehydrogenase (EC 1.2.1.88). Genes: rocA_2 (FLB_26650, A0A199XP03), SAMN05444143_101624 (A0A1I4S1T9)
  L-glutamate 5-semialdehyde + NAD(+) + H2O = L-glutamate + NADH + 2 H(+) [RHEA:30235]

Pathway: L-proline degradation into L-glutamate (amino-acid degradation) in Flavobacterium succinicans.
